A KEGG organism pathway
Organism: Miscanthus floridulus (Eukaryotes > Plants > Monocots > Grass family)
Projected from a reference pathway through KEGG orthologs, so not all of it need apply to this organism.

[Genes]
  136521208: DNA polymerase lambda-like isoform X1 [K03512; EC 2.7.7.7, 4.2.99.-]
  136528674: DNA polymerase lambda-like [K03512; EC 2.7.7.7, 4.2.99.-]
  136528837: DNA polymerase lambda-like [K03512; EC 2.7.7.7, 4.2.99.-]
  136491390: putative DNA ligase 4 [K10777; EC 6.5.1.1]
  136491392: LOW QUALITY PROTEIN: putative DNA ligase 4 [K10777; EC 6.5.1.1]
  136501267: double-strand break repair protein MRE11-like isoform X1 [K10865]
  136477489: DNA repair protein RAD50 [K10866; EC 3.6.-.-]
  136516341: ATP-dependent DNA helicase 2 subunit 2 [K10885]

This pathway is Non-homologous end-joining - Miscanthus floridulus.
KEGG pathway mflo03450
Class: Genetic Information Processing > Replication and repair
